Organism: Halobacillus mangrovi. Proteins placed by automatic annotation (unreviewed entries).

Sub-pathway: 2-hydroxy-3-oxobutyl phosphate from D-ribulose 5-phosphate
Step 1 of 1: 3,4-dihydroxy-2-butanone-4-phosphate synthase (EC 4.1.99.12); GTP cyclohydrolase II (EC 3.5.4.25). Genes: ribBA (HM131_03720, A0A1W5ZRT2)
  D-ribulose 5-phosphate = (2S)-2-hydroxy-3-oxobutyl phosphate + formate + H(+) [RHEA:18457]
  GTP + 4 H2O = 2,5-diamino-6-hydroxy-4-(5-phosphoribosylamino)-pyrimidine + formate + 2 phosphate + 3 H(+) [RHEA:23704]

Sub-pathway: 5-amino-6-(D-ribitylamino)uracil from GTP
Step 2 of 4: diaminohydroxyphosphoribosylaminopyrimidine deaminase (EC 3.5.4.26); 5-amino-6-(5-phosphoribosylamino)uracil reductase (EC 1.1.1.193). Genes: HM131_03710 (A0A1W5ZRU6)
  2,5-diamino-6-hydroxy-4-(5-phosphoribosylamino)-pyrimidine + H2O + H(+) = 5-amino-6-(5-phospho-D-ribosylamino)uracil + NH4(+) [RHEA:21868]
  5-amino-6-(5-phospho-D-ribitylamino)uracil + NADP(+) = 5-amino-6-(5-phospho-D-ribosylamino)uracil + NADPH + H(+) [RHEA:17845]

Sub-pathway: riboflavin from 2-hydroxy-3-oxobutyl phosphate and 5-amino-6-(D-ribitylamino)uracil
Step 1 of 2: 6,7-dimethyl-8-ribityllumazine synthase (EC 2.5.1.78). Genes: ribH (HM131_03725, A0A1W5ZRS2)
  (2S)-2-hydroxy-3-oxobutyl phosphate + 5-amino-6-(D-ribitylamino)uracil = 6,7-dimethyl-8-(1-D-ribityl)lumazine + phosphate + 2 H2O + H(+) [RHEA:26152]

Pathway: riboflavin biosynthesis (cofactor biosynthesis) in Halobacillus mangrovi.
